Organism: Mus musculus (translated from human by orthology)
Evidence: text mining, prediction, high-throughput screens or automatic expansion of pathway diagrams; not curated as such by hand

Text-mined or predicted regulation:
- Transcription factors without a cited paper, each regulates transcription of [this gene product]: E2f4, Egr1, Esr1, Ets1, Hnf4a [PAZAR, DoRothEA confidence D]; Nr2c2 [HOCOMOCO, ReMap, DoRothEA confidence C]

Target: Ppih
Identifier: Q9D868
Protein name: Peptidyl-prolyl cis-trans isomerase H